Propanoyl-CoA degradation in Mesorhizobium atlanticum

Class: Metabolic intermediate metabolism. Proteins placed by automatic annotation (unreviewed entries).

Sub-pathway: succinyl-CoA from propanoyl-CoA
Step 1 of 3: propionyl-CoA carboxylase (EC 6.4.1.3). Genes: DPM35_12905 (A0A330GTY2)
  propanoyl-CoA + hydrogencarbonate + ATP = (S)-methylmalonyl-CoA + ADP + phosphate + H(+) [RHEA:23720]
